Organism: Aureobasidium melanogenum CBS 110374. Proteins placed by automatic annotation (unreviewed entries).

Other members. Genes: M437DRAFT_72085 (A0A074W0C4)

Pathway: ergosterol biosynthesis (steroid metabolism) in Aureobasidium melanogenum CBS 110374.
